Solute transport > carrier-mediated transport > BART superfamily > AEC family > auxin efflux transporter (PIN)
Manihot esculenta, MapMan bin assignment (MapMan store resource 540)

Identifier: 24.2.5.2.1
Parent bin: Solute transport > carrier-mediated transport > BART superfamily > AEC family

Genes assigned to this bin (11):
- LOC110617141 (auxin efflux carrier component 2)
- manes.s018500
- LOC110605566 (auxin efflux carrier component 8)
- LOC110605255 (auxin efflux carrier component 4)
- LOC110616658 (probable auxin efflux carrier component 1c)
- LOC110620631 (auxin efflux carrier component 5)
- LOC110630993 (probable auxin efflux carrier component 1c)
- LOC110606676 (auxin efflux carrier component 6)
- LOC110620153 (probable auxin efflux carrier component 1b)
- manes.09g184600
- LOC110601880 (auxin efflux carrier component 4)
